MapMan bin: Chromatin organisation > DNA homeostasis
Species: Lotus japonicus
Database: MapMan bin assignment (MapMan store resource 543)
Identifier: 12.6
Parent bin: Chromatin organisation
Child terms with annotated genes: Chromatin organisation > DNA homeostasis > DNA endonuclease (CAN) (1); Chromatin organisation > DNA homeostasis > DNA endonuclease (ENDO) (4); Chromatin organisation > DNA homeostasis > DNA exonuclease (NEN) (2)

Chromatin organisation > DNA homeostasis > DNA endonuclease (CAN) (1):
- lotjagi1g1v0072600

Chromatin organisation > DNA homeostasis > DNA endonuclease (ENDO) (4):
lotjagi2g1v0276000, lotjagi4g1v0050700, lotjagi5g1v0339100, lotjagi6g1v0337400

Chromatin organisation > DNA homeostasis > DNA exonuclease (NEN) (2):
lotjagi4g1v0250800, lotjagi4g1v0400200
